Organism: Motiliproteus coralliicola. Proteins placed by automatic annotation (unreviewed entries).

Sub-pathway: S-adenosyl-L-methionine from L-methionine
Step 1 of 1: methionine adenosyltransferase (EC 2.5.1.6). Genes: metK (DV711_14930, A0A369WHH3)
  L-methionine + ATP + H2O = S-adenosyl-L-methionine + phosphate + diphosphate [RHEA:21080]

Pathway: S-adenosyl-L-methionine biosynthesis (amino-acid biosynthesis) in Motiliproteus coralliicola.
